Tyrosine, Tryptophan, and Phenylalanine Metabolism in Isobaculum melis DSM 13760
Subsystem of EMBL GEMs Isobaculum melis DSM 13760, a genome-scale metabolic model of Isobaculum melis DSM 13760. It holds 12 reactions and 8 genes.
The model file names no subsystems; reactions are grouped by the subsystem or pathway that their identifiers have in BiGG, VMH, KEGG or MetaCyc, so a group may be only a fragment of its pathway.

reaction | equation | compartment | EC | gene rule | PMID
Indole 3 pyruvate decarboxylase | H+ + Indolepyruvate <-> CO2 + Indole 3 acetaldehyde | cytosol | 4.1.1.74 | - | -
Phenylalanine transaminase | 2-Oxoglutarate + L-Phenylalanine <-> L-Glutamate + Phenylpyruvate | cytosol | 2.6.1.9 | WP_092649390.1 or WP_092652476.1 | -
Tyrosine transaminase | 2-Oxoglutarate + L-Tyrosine <-> 3-(4-Hydroxyphenyl)pyruvate + L-Glutamate | cytosol | 2.6.1.1, 2.6.1.5, 2.6.1.57 | WP_092649390.1 or WP_092652476.1 | -
Quinate dehydrogenase | NAD+ + Quinate <-> 3-Dehydroquinate + 2 H+ + NADH | cytosol | 1.1.1.282 | - | -
3-dehydroquinate dehydratase, irreversible | 3-Dehydroquinate -> 3-Dehydroshikimate + H2O | cytosol | 4.2.1.10 | WP_092653820.1 | -
Shikimate dehydrogenase | 3-Dehydroshikimate + H+ + NADPH <-> NADP+ + Shikimate | cytosol | 1.1.1.282 | WP_092653824.1 | -
Shikimate kinase | ATP + Shikimate -> ADP + H+ + Shikimate 5-phosphate | cytosol | 2.7.1.71 | WP_092653624.1 | -
3-phosphoshikimate 1-carboxyvinyltransferase | Phosphoenolpyruvate + Shikimate 5-phosphate <-> 5-O-(1-Carboxyvinyl)-3-phosphoshikimate + Phosphate | cytosol | 2.5.1.19 | WP_092650715.1 | -
Chorismate synthase | 5-O-(1-Carboxyvinyl)-3-phosphoshikimate -> Chorismate + Phosphate | cytosol | 4.2.3.5 | WP_092650595.1 | -
Chorismate mutase | Chorismate -> Prephenate | cytosol | 5.4.99.5 | WP_092653626.1 | -
Prephenate dehydrogenase | NAD+ + Prephenate -> 3-(4-Hydroxyphenyl)pyruvate + CO2 + NADH | cytosol | 1.3.1.12 | WP_092650715.1 | -
Prephenate dehydratase | H+ + Prephenate -> CO2 + H2O + Phenylpyruvate | cytosol | 4.2.1.91 | WP_092653626.1 | -